# Chromatin organisation > DNA methylation > RNA-directed DNA methylation (RdDM) pathway > methyl-DNA-binding factor (SUVH2/9)

Organism: Pisum sativum
Source: MapMan bin assignment (PLAZA 5.0)

Genes assigned to this bin (2):
- Psat4g112920
- Psat6g097760

Identifier: 12.5.1.1
Parent bin: Chromatin organisation > DNA methylation > RNA-directed DNA methylation (RdDM) pathway
